Riboflavin metabolism in Corallococcus macrosporus
Subsystem of KBase model GCF_000219105.1, a genome-scale metabolic model of Corallococcus macrosporus. It holds 9 reactions and 6 genes.
The model file names no subsystems; reactions are grouped by the subsystem or pathway that their identifiers have in BiGG, VMH, KEGG or MetaCyc, so a group may be only a fragment of its pathway.

1. D-ribulose 5-phosphate formate-lyase (L-3,4-dihydroxybutan-2-one 4-phosphate-forming) (rxn05040_c0), EC 4.1.99.12
   D-Ribulose5-phosphate => Formate + H+ + 3-4-dihydroxy-2-butanone4-phosphate  (cytosol)
   Genes: LILAB_RS28750 and LILAB_RS24440

2. 5-amino-6-(D-ribitylamino)uracil butanedionetransferase (rxn03080_c0), EC 2.5.1.78
   4--1-D-Ribitylamino-5-aminouracil + 3-4-dihydroxy-2-butanone4-phosphate <=> 2 H2O + Phosphate + H+ + 6-7-Dimethyl-8--1-D-ribityllumazine  (cytosol)
   Genes: LILAB_RS31275

3. 6,7-Dimethyl-8-(1-D-ribityl)lumazine:6,7-dimethyl-8-(1-D-ribityl)lumazine 2,3-butanediyltransferase (rxn00048_c0), EC 2.5.1.9
   H+ + 2 6-7-Dimethyl-8--1-D-ribityllumazine => Riboflavin + 4--1-D-Ribitylamino-5-aminouracil  (cytosol)
   Genes: LILAB_RS31280

4. ATP:riboflavin 5'-phosphotransferase (rxn00392_c0), EC 2.7.1.26
   ATP + Riboflavin <=> ADP + FMN + H+  (cytosol)
   Genes: LILAB_RS35845

5. ATP:FMN adenylyltransferase (rxn00122_c0), EC 2.7.7.2
   ATP + FMN => PPi + FAD  (cytosol)
   Genes: LILAB_RS35845

6. GTP 7,8-8,9-dihydrolase (diphosphate-forming) (rxn00300_c0), EC 3.5.4.25
   3 H2O + GTP => PPi + Formate + 3 H+ + 2,5-Diamino-6-(5'-phosphoribosylamino)-4-pyrimidineone  (cytosol)
   Genes: LILAB_RS28750 and LILAB_RS24440

7. 2,5-Diamino-6-hydroxy-4-(5-phosphoribosylamino)-pyrimidine 2-aminohydrolase (rxn02475_c0), EC 3.5.4.26
   H2O + H+ + 2,5-Diamino-6-(5'-phosphoribosylamino)-4-pyrimidineone => NH3 + 5-Amino-6--5-phosphoribosylaminouracil  (cytosol)
   Genes: LILAB_RS31285

8. 5-amino-6-(5-phosphoribitylamino)uracil:NADP+ 1'-oxidoreductase (rxn02474_c0), EC 1.1.1.193
   NADP + 5-Amino-6--5-phosphoribitylaminouracil <=> NADPH + H+ + 5-Amino-6--5-phosphoribosylaminouracil  (cytosol)
   Genes: LILAB_RS31285

9. pyrimidine phosphatase (rxn05039_c0), EC 3.1.3.-, 3.1.3.104
   H2O + 5-Amino-6--5-phosphoribitylaminouracil => Phosphate + 4--1-D-Ribitylamino-5-aminouracil  (cytosol)

Genes: LILAB_RS28750, LILAB_RS24440, LILAB_RS35845, LILAB_RS31275, LILAB_RS31280, LILAB_RS31285